A KEGG organism pathway
Organism: Fibrella aestuarina (Prokaryotes > Bacteria > Bacteroidota > Fibrella)
Derived from the reference map by orthology, which does not show that the pathway is active here.

Genes
  FAES_0485: Anthranilate synthase [K01657; EC 4.1.3.27]
  FAES_0484: glutamine amidotransferase of anthranilate synthase [K01658; EC 4.1.3.27]
  phzF (FAES_4899): putative isomerase [K06998; EC 5.3.3.17]
  FAES_4578: Protein ynjB [K02055]
  FAES_4580: hypothetical protein [K02053]
  FAES_4579: binding-protein-dependent transport systems inner membrane component [K02054]
  FAES_5003: branched-chain amino acid transport system substrate-binding protein [K01999]
  FAES_2391: hypothetical protein [K13075; EC 3.1.1.81]
  FAES_4438: AMP-dependent synthetase and ligase [K01897; EC 6.2.1.3]
  FAES_5067: AMP-dependent synthetase and ligase [K01897; EC 6.2.1.3]
  crp (FAES_1769): Transcriptional regulatory protein cseB [K10914]
  FAES_2363: regulatory protein [K10914]
  FAES_4337: Mannan endo-1,4-beta-mannosidase [K01218; EC 3.2.1.78]
  FAES_4349: Mannan endo-1,4-beta-mannosidase [K01218; EC 3.2.1.78]
  FAES_5379: riboflavin biosynthesis protein RibD [K11752; EC 3.5.4.26, 1.1.1.193]
  FAES_4356: protein of unknown function DUF606 [K09936]
  FAES_2777: RND efflux system, outer membrane lipoprotein,NodT family [K18139]
  FAES_4473: RND efflux system, outer membrane lipoprotein,NodT family [K18139]
  lagD (FAES_3504): Lactococcin-G-processing and transport ATP-binding protein lagD [K20344]
  lktD (FAES_3505): Leukotoxin secretion protein [K20345]
  FAES_4183: membrane protein insertase, YidC/Oxa1 family [K03217]
  FAES_1661: protein-export membrane protein SecD [K12257]
  FAES_1089: preprotein translocase, SecE subunit [K03073]
  FAES_2111: hypothetical protein [K03075]
  FAES_5319: preprotein translocase, SecY subunit [K03076]
  FAES_3127: preprotein translocase, YajC subunit [K03210]
  FAES_0637: preprotein translocase, SecA subunit [K03070; EC 7.4.2.8]
  FAES_5253: signal recognition particle-docking protein FtsY [K03110]
  FAES_2490: signal recognition particle protein [K03106; EC 3.6.5.4]
  FAES_5024: two component transcriptional regulator, LuxR family [K07692]
  plcN (FAES_4673): phospholipase [K01114; EC 3.1.4.3]

The pathway described above: Quorum sensing - Fibrella aestuarina
KEGG pathway fae02024
Class: Cellular Processes > Cellular community - prokaryotes
